Organism: Durio zibethinus
Source: MapMan bin assignment (PLAZA 5.0)

ETF electron transfer flavoprotein heterodimer (2):
Duzib212G0218, Duzib213G0852

Electron transfer flavoprotein-ubiquinone oxidoreductase (1):
Duzib151G0889

MapMan bin: Amino acid metabolism > degradation > branched-chain amino acid > acyl-CoA dehydrogenase oxidation
Identifier: 4.2.7.8
Parent bin: Amino acid metabolism > degradation > branched-chain amino acid
Child terms with annotated genes: Amino acid metabolism > degradation > branched-chain amino acid > acyl-CoA dehydrogenase oxidation > ETF electron transfer flavoprotein heterodimer (2); Amino acid metabolism > degradation > branched-chain amino acid > acyl-CoA dehydrogenase oxidation > electron transfer flavoprotein-ubiquinone oxidoreductase (ETF-QO) (1)
